A KEGG organism pathway
Organism: Stutzerimonas balearica (Prokaryotes > Bacteria > other Gammaproteobacteria > Stutzerimonas)
Genes are placed on KEGG's reference pathway by orthology. The organism may not use every step.

## Reaction sequence 1
1) D-Fructose 6-phosphate + D-Glyceraldehyde 3-phosphate <=> D-Erythrose 4-phosphate + D-Xylulose 5-phosphate (R01067, EC 2.2.1.1). Catalysed by transketolase: CL52_18820.
2) D-Erythrose 4-phosphate + D-Fructose 6-phosphate <=> Sedoheptulose 7-phosphate + D-Glyceraldehyde 3-phosphate. Sedoheptulose 7-phosphate + D-Glyceraldehyde 3-phosphate <=> D-Erythrose 4-phosphate + D-Fructose 6-phosphate (R08575, EC 2.2.1.2). Catalysed by transaldolase: CL52_10630.
3) Sedoheptulose 7-phosphate + D-Glyceraldehyde 3-phosphate <=> D-Ribose 5-phosphate + D-Xylulose 5-phosphate (R01641, EC 2.2.1.1). Catalysed by transketolase: CL52_18820.
4) D-Xylulose 5-phosphate <=> D-Ribulose 5-phosphate. D-Ribulose 5-phosphate <=> D-Xylulose 5-phosphate (R01529, EC 5.1.3.1). Catalysed by ribulose-phosphate 3-epimerase: CL52_02870.
5) D-Ribulose 5-phosphate <=> D-Ribose 5-phosphate. D-Ribose 5-phosphate <=> D-Ribulose 5-phosphate (R01056, EC 5.3.1.6). Catalysed by ribose 5-phosphate isomerase A: CL52_01860.

## Reaction sequence 2
1) beta-D-Glucose 6-phosphate => D-Glucono-1,5-lactone 6-phosphate. beta-D-Glucose 6-phosphate + NADP+ <=> D-Glucono-1,5-lactone 6-phosphate + NADPH + H+ (R02736, EC 1.1.1.363, 1.1.1.49). Catalysed by glucose-6-phosphate 1-dehydrogenase: CL52_07790, CL52_19805, CL52_16840.
2) D-Glucono-1,5-lactone 6-phosphate => 6-Phospho-D-gluconate. D-Glucono-1,5-lactone 6-phosphate + H2O <=> 6-Phospho-D-gluconate (R02035, EC 3.1.1.31). Catalysed by 6-phosphogluconolactonase: CL52_07795, CL52_16835; 6-phosphogluconolactonase: CL52_00330.
3) 6-Phospho-D-gluconate => 2-Dehydro-3-deoxy-6-phospho-D-gluconate. 6-Phospho-D-gluconate <=> 2-Dehydro-3-deoxy-6-phospho-D-gluconate + H2O (R02036, EC 4.2.1.12). Catalysed by phosphogluconate dehydratase: CL52_07745.
4) 2-Dehydro-3-deoxy-6-phospho-D-gluconate <=> D-Glyceraldehyde 3-phosphate + Pyruvate (R05605, EC 4.1.2.14). Catalysed by 2-dehydro-3-deoxyphosphogluconate aldolase / (4S)-4-hydroxy-2-oxoglutarate aldolase: CL52_07800, CL52_16830.

## Reaction sequence 3 (genes listed for only part of it)
1) beta-D-Glucose 6-phosphate => D-Glucono-1,5-lactone 6-phosphate. Reaction R02736 (CL52_07790, CL52_19805, CL52_16840), as in step 1 of reaction sequence 2. Alternatively: beta-D-Glucose 6-phosphate + NAD+ <=> D-Glucono-1,5-lactone 6-phosphate + NADH + H+ (R10907, EC 1.1.1.363). Catalysed by glucose-6-phosphate 1-dehydrogenase: CL52_07790, CL52_19805, CL52_16840.
2) D-Glucono-1,5-lactone 6-phosphate => 6-Phospho-D-gluconate. Reaction R02035 (CL52_07795, CL52_16835, CL52_00330), as in step 2 of reaction sequence 2.
3) 6-Phospho-D-gluconate => D-Ribulose 5-phosphate. Reaction R01528 or R10221. No gene is listed for this step.
4) D-Ribulose 5-phosphate <=> D-Xylulose 5-phosphate. Reaction R01529 (CL52_02870), as in step 4 of reaction sequence 1.
5) From the product of step 3: D-Ribulose 5-phosphate <=> D-Ribose 5-phosphate. Reaction R01056 (CL52_01860), as in step 5 of reaction sequence 1.
6) D-Ribose 5-phosphate + D-Xylulose 5-phosphate <=> Sedoheptulose 7-phosphate + D-Glyceraldehyde 3-phosphate. Reaction R01641 (CL52_18820), as in step 3 of reaction sequence 1.
7) Sedoheptulose 7-phosphate + D-Glyceraldehyde 3-phosphate <=> D-Erythrose 4-phosphate + D-Fructose 6-phosphate. Reaction R08575 (CL52_10630), as in step 2 of reaction sequence 1.
8) D-Erythrose 4-phosphate + D-Xylulose 5-phosphate <=> D-Fructose 6-phosphate + D-Glyceraldehyde 3-phosphate. Reaction R01067 (CL52_18820), as in step 1 of reaction sequence 1.
9) D-Fructose 6-phosphate <=> alpha-D-Glucose 6-phosphate. alpha-D-Glucose 6-phosphate <=> D-Fructose 6-phosphate (R13199, EC 5.3.1.9). Catalysed by glucose-6-phosphate isomerase: CL52_04555.
10) alpha-D-Glucose 6-phosphate <=> beta-D-Glucose 6-phosphate (R02739, EC 5.3.1.9). Catalysed by glucose-6-phosphate isomerase: CL52_04555.

## Reaction sequence 4 (genes listed for only part of it)
1) D-Ribulose 5-phosphate + Formaldehyde <=> D-arabino-Hex-3-ulose 6-phosphate. Reaction R05338. No gene is listed for this step.
2) D-arabino-Hex-3-ulose 6-phosphate <=> D-Fructose 6-phosphate. Reaction R05339. No gene is listed for this step.
3) D-Fructose 6-phosphate => D-Fructose 1,6-bisphosphate. ATP + D-Fructose 6-phosphate <=> ADP + D-Fructose 1,6-bisphosphate (R00756, EC 2.7.1.11). Catalysed by 6-phosphofructokinase 2: CL52_11390.
4) D-Fructose 1,6-bisphosphate <=> D-Glyceraldehyde 3-phosphate. D-Fructose 1,6-bisphosphate <=> Glycerone phosphate + D-Glyceraldehyde 3-phosphate (R01068, EC 4.1.2.13). Catalysed by fructose-bisphosphate aldolase, class II: CL52_18795.

## Further reactions
D-Ribose 5-phosphate <=> 5-Phospho-alpha-D-ribose 1-diphosphate. ATP + D-Ribose 5-phosphate <=> AMP + 5-Phospho-alpha-D-ribose 1-diphosphate (R01049, EC 2.7.6.1). Catalysed by ribose-phosphate pyrophosphokinase: CL52_03295, CL52_05110, CL52_17160.
D-Glyceraldehyde 3-phosphate => 3-Phospho-D-glycerate. D-Glyceraldehyde 3-phosphate + NADP+ + H2O <=> 3-Phospho-D-glycerate + NADPH + H+ (R01058, EC 1.2.1.9). Catalysed by glyceraldehyde-3-phosphate dehydrogenase (NADP+): CL52_16825.
D-Fructose 1,6-bisphosphate => D-Fructose 6-phosphate. D-Fructose 1,6-bisphosphate + H2O <=> D-Fructose 6-phosphate + Orthophosphate (R00762, EC 3.1.3.11). Catalysed by fructose-1,6-bisphosphatase I: CL52_01530.
alpha-D-Glucose 6-phosphate <=> beta-D-Fructose 6-phosphate (R02740, EC 5.3.1.9). Catalysed by glucose-6-phosphate isomerase: CL52_04555.
D-Gluconic acid => 6-Phospho-D-gluconate. ATP + D-Gluconic acid <=> ADP + 6-Phospho-D-gluconate (R01737, EC 2.7.1.12). Catalysed by gluconokinase: CL52_09380.
D-Glycerate => 2-Phospho-D-glycerate. D-Glycerate + ATP <=> 2-Phospho-D-glycerate + ADP (R08572, EC 2.7.1.165). Catalysed by glycerate 2-kinase: CL52_05455.
alpha-D-Ribose 1-phosphate <=> D-Ribose 5-phosphate (R01057, EC 5.4.2.2). Catalysed by phosphoglucomutase: CL52_00180; phosphomannomutase / phosphoglucomutase: CL52_02170.
beta-D-Glucose <=> D-Glucono-1,5-lactone. beta-D-Glucose + NAD+ <=> D-Glucono-1,5-lactone + NADH + H+ (R01520, EC 1.1.1.47). Catalysed by glucose 1-dehydrogenase: CL52_18685.
beta-D-Glucose <=> D-Glucono-1,5-lactone. beta-D-Glucose + NADP+ <=> D-Glucono-1,5-lactone + NADPH + H+ (R01521, EC 1.1.1.47). Catalysed by glucose 1-dehydrogenase: CL52_18685.
D-Glucose => D-Glucono-1,5-lactone. D-Glucose + Ubiquinone <=> D-Glucono-1,5-lactone + Ubiquinol (R06620, EC 1.1.5.2). Catalysed by quinoprotein glucose dehydrogenase: CL52_04230, CL52_13240, CL52_18010.
D-Ribose 1,5-bisphosphate => 5-Phospho-alpha-D-ribose 1-diphosphate. D-Ribose 1,5-bisphosphate + ATP <=> 5-Phospho-alpha-D-ribose 1-diphosphate + ADP (R06836, EC 2.7.4.23). Catalysed by ribose 1,5-bisphosphokinase: CL52_20385.

## Compounds on the reference map, across all species
Pyruvate; D-Glucose; D-Fructose 6-phosphate; D-Ribose 5-phosphate; D-Glyceraldehyde 3-phosphate; 5-Phospho-alpha-D-ribose 1-diphosphate; D-Ribose; 3-Phospho-D-glycerate; D-Glucono-1,5-lactone; D-Ribulose 5-phosphate; 2-Dehydro-3-deoxy-D-gluconate; beta-D-Glucose; D-Xylulose 5-phosphate; D-Gluconic acid; D-Glycerate; D-Erythrose 4-phosphate; 6-Phospho-D-gluconate; D-Fructose 1,6-bisphosphate; D-Glyceraldehyde; alpha-D-Ribose 1-phosphate; 2-Phospho-D-glycerate; alpha-D-Glucose 6-phosphate; 2-Deoxy-D-ribose 1-phosphate; 2-Deoxy-D-ribose 5-phosphate; D-Ribose 1,5-bisphosphate; beta-D-Glucose 6-phosphate; D-Ribulose 1,5-bisphosphate; 6-Phospho-2-dehydro-D-gluconate; D-Glucono-1,5-lactone 6-phosphate; Deoxyribose; Sedoheptulose; 2-Amino-2-deoxy-D-gluconate; 2-Dehydro-3-deoxy-6-phospho-D-gluconate; Sedoheptulose 7-phosphate; D-arabino-Hex-3-ulose 6-phosphate; 2-Keto-D-gluconic acid; D-Glucosaminate-6-phosphate

Name of this pathway: Pentose phosphate pathway - Stutzerimonas balearica
KEGG pathway pbm00030
Class: Metabolism > Carbohydrate metabolism

The pentose phosphate pathway is a process of glucose turnover that produces NADPH as reducing equivalents and pentoses as essential parts of nucleotides. There are two different phases in the pathway. One is irreversible oxidative phase in which glucose-6P is converted to ribulose-5P by oxidative decarboxylation, and NADPH is generated. The other is reversible non-oxidative phase in which phosphorylated sugars are interconverted to generate xylulose-5P, ribulose-5P, and ribose-5P. Phosphoribosyl pyrophosphate (PRPP) formed from ribose-5P is an activated compound used in the biosynthesis of histidine and purine/pyrimidine nucleotides. This pathway map also shows the Entner-Doudoroff pathway where 6-P-gluconate is dehydrated and then cleaved into pyruvate and glyceraldehyde-3P.

## Modules complete in this genome
PRPP biosynthesis, ribose-5P => PRPP (M00005)
Pentose phosphate pathway, non-oxidative phase, fructose-6P => ribose-5P (M00007)
Entner-Doudoroff pathway, glucose-6P => glyceraldehyde-3P + pyruvate (M00008)

## Related pathways
Glycolysis / Gluconeogenesis; Pentose and glucuronate interconversions; Galactose metabolism; Purine metabolism; Pyrimidine metabolism; Histidine metabolism; Glyoxylate and dicarboxylate metabolism; Vitamin B6 metabolism
